Methane metabolism in unclassified Clostridiales 5 (metagenomic species pangenome msp_1098)
Subsystem of Gut microbiome atlas model msp_1098, a genome-scale metabolic model of unclassified Clostridiales 5 (metagenomic species pangenome msp_1098). It holds 4 reactions.
The model file names no subsystems; reactions are grouped by the subsystem or pathway that their identifiers have in BiGG, VMH, KEGG or MetaCyc, so a group may be only a fragment of its pathway.

1. rxn03644, EC 5.-.-.-
   D-arabino-6-Phospho-hex-3-ulose <-> D-fructose-6-phosphate  (cytosol)

2. ATP:D-fructose-6-phosphate 1-phosphotransferase, EC 2.7.1.11
   ATP + D-fructose-6-phosphate -> ADP + D-fructose-1,6-bisphosphate  (cytosol)

3. D-Fructose-1,6-bisphosphate 1-phosphohydrolase, EC 3.1.3.11
   H2O + D-fructose-1,6-bisphosphate -> Phosphate + H+ + D-fructose-6-phosphate  (cytosol)

4. carbon-monoxide,water:ferredoxin oxidoreductase, EC 1.2.7.4
   H2O + CO + Oxidizedferredoxin <-> CO2 + 3 H+ + Reducedferredoxin  (cytosol)